SNARE interactions in vesicular transport - Anarhichas minor (spotted wolffish)
KEGG pathway amir04130
Organism: Anarhichas minor (spotted wolffish) (Eukaryotes > Animals > Fishes > other Teleostei)
Projected from a reference pathway through KEGG orthologs, so not all of it need apply to this organism.
Only part of this genome's gene assignments is listed here.
Class: Genetic Information Processing > Folding, sorting and degradation

## Interactions and regulation (reference wiring, genes placed by orthology)
142969207 [VAMP1]/142971991 [VAMP2] activates the complex of snap23.1 + stx1a.
vamp4 activates the complex of snap23.1 + stx1a.
vamp4 activates the complex of stx16 + stx6.
bet1l/bet1 activates the complex of sec22bb/sec22ba + gosr2 + stx5a.
sec22bb/sec22ba activates the complex of bnip1b + use1.

## Genes
stx1a (142958938): syntaxin 1A [K04560]
stx7l (142942178): syntaxin 7 [K08488]
stx16 (142970389): syntaxin 16 [K08489]
stx5a (142962704): syntaxin 5 [K08490]
stx17 (142969201): syntaxin 17 [K08491]
gosr1 (142958939): Golgi SNAP receptor complex member 1 [K08495]
142959798: Golgi SNAP receptor complex member 1 [K08495]
gosr2 (142945100): Golgi SNAP receptor complex member 2 [K08496]
bnip1b (142960745): protein transport protein SEC20 [K08497]
stx6 (142935016): syntaxin 6 [K08498]
bet1l (142947813): blocked early in transport 1 [K08504]
bet1 (142965085): blocked early in transport 1 [K08504]
use1 (142946573): unconventional SNARE in the endoplasmic reticulum protein 1 [K08507]
snap23.1 (142967931): synaptosomal-associated protein 23 [K08508]
snap29 (142957183): synaptosomal-associated protein 29 [K08509]
142969207: vesicle-associated membrane protein 1 [K08510]
vamp4 (142946319): vesicle-associated membrane protein 4 [K08513]
vamp7 (142962657): vesicle-associated membrane protein 7 [K08515]
sec22bb (142946439): vesicle transport protein SEC22 [K08517]
sec22ba (142956172): vesicle transport protein SEC22 [K08517]
142971991: vesicle-associated membrane protein 2 [K13504]
